A KEGG organism pathway
Organism: Leishmania mexicana (Eukaryotes > Protists > Euglenozoa > Kinetoplasts)
Genes are placed on KEGG's reference pathway by orthology. The organism may not use every step.
Only part of this genome's gene assignments is listed here.

Reactions
- 5-Oxopentanoate <=> Glutarate. 5-Oxopentanoate + NAD+ + H2O <=> Glutarate + NADH + H+ (R02401, EC 1.2.1.20). Catalysed by succinate-semialdehyde dehydrogenase / glutarate-semialdehyde dehydrogenase: LMXM_36_1760.
- Crotonoyl-CoA => (S)-3-Hydroxybutanoyl-CoA. (S)-3-Hydroxybutanoyl-CoA <=> Crotonoyl-CoA + H2O (R03026, EC 4.2.1.17). Catalysed by enoyl-CoA hydratase: LMXM_08_29_2310.
- (S)-3-Hydroxybutanoyl-CoA <=> Acetoacetyl-CoA. (S)-3-Hydroxybutanoyl-CoA + NAD+ <=> Acetoacetyl-CoA + NADH + H+ (R01975, EC 1.1.1.35). Catalysed by 3-hydroxyacyl-CoA dehydrogenase: LMXM_36_1140.
- [Dihydrolipoyllysine-residue succinyltransferase] S-glutaryldihydrolipoyllysine => Glutaryl-CoA. Glutaryl-CoA + Enzyme N6-(dihydrolipoyl)lysine <=> CoA + [Dihydrolipoyllysine-residue succinyltransferase] S-glutaryldihydrolipoyllysine (R02571, EC 2.3.1.61). Catalysed by 2-oxoglutarate dehydrogenase E2 component (dihydrolipoamide succinyltransferase): LMXM_28_2420.
- Enzyme N6-(dihydrolipoyl)lysine => Enzyme N6-(lipoyl)lysine. Enzyme N6-(dihydrolipoyl)lysine + NAD+ <=> Enzyme N6-(lipoyl)lysine + NADH + H+ (R07618, EC 1.8.1.4). Catalysed by dihydrolipoyl dehydrogenase: LMXM_08_29_1830, LMXM_30_2640, LMXM_30_2650, LMXM_31_3310.
- 4-Trimethylammoniobutanal => 4-Trimethylammoniobutanoate. 4-Trimethylammoniobutanal + NAD+ + H2O <=> 4-Trimethylammoniobutanoate + NADH + H+ (R03283, EC 1.2.1.3). Catalysed by aldehyde dehydrogenase (NAD+): LMXM_25_1120, LMXM_29_2900.

Name of this pathway: Lysine degradation - Leishmania mexicana
KEGG pathway lmi00310
Class: Metabolism > Amino acid metabolism
